Guanine degradation in Exophiala mesophila

Class: Purine metabolism. Proteins placed by automatic annotation (unreviewed entries).

Sub-pathway: xanthine from guanine
Step 1 of 1: guanine deaminase (EC 3.5.4.3). Genes: PV10_06841 (A0A0D1XMS0)
  guanine + H2O + H(+) = xanthine + NH4(+) [RHEA:14665]
